A KEGG organism pathway
Organism: Treponema parvum (Prokaryotes > Bacteria > Spirochaetota > Treponema)
Derived from the reference map by orthology, which does not show that the pathway is active here.

[Genes]
* HRQ91_01055: ABC transporter substrate-binding protein [K01999]
* HRQ91_01710: ABC transporter substrate-binding protein [K01999]
* HRQ91_02190: ABC transporter substrate-binding protein [K01999]
* HRQ91_01050: branched-chain amino acid ABC transporter permease [K01997]
* HRQ91_01715: branched-chain amino acid ABC transporter permease [K01997]
* HRQ91_02195: branched-chain amino acid ABC transporter permease [K01997]
* HRQ91_01045: branched-chain amino acid ABC transporter permease [K01998]
* HRQ91_01720: branched-chain amino acid ABC transporter permease [K01998]
* HRQ91_02200: branched-chain amino acid ABC transporter permease [K01998]
* HRQ91_01040: ABC transporter ATP-binding protein [K01995]
* HRQ91_01725: ABC transporter ATP-binding protein [K01995]
* HRQ91_02205: ABC transporter ATP-binding protein [K01995]
* HRQ91_01035: ABC transporter ATP-binding protein [K01996]
* HRQ91_01730: ABC transporter ATP-binding protein [K01996]
* HRQ91_02210: ABC transporter ATP-binding protein [K01996]
* HRQ91_03415: hypothetical protein [K20276]
* HRQ91_10610: AMP-binding protein [K01897; EC 6.2.1.3]
* HRQ91_11420: long-chain fatty acid--CoA ligase [K01897; EC 6.2.1.3]
* HRQ91_06520: long-chain fatty acid--CoA ligase [K01897; EC 6.2.1.3]
* HRQ91_06525: long-chain fatty acid--CoA ligase [K01897; EC 6.2.1.3]
* HRQ91_02045: Crp/Fnr family transcriptional regulator [K10914]
* HRQ91_10975: TolC family protein [K18139]
* HRQ91_03305: ABC transporter permease subunit [K15581]
* HRQ91_09990: peptide ABC transporter substrate-binding protein [K02035]
* HRQ91_07700: ABC transporter substrate-binding protein [K02035]
* HRQ91_03300: ABC transporter substrate-binding protein [K02035]
* HRQ91_05270: ABC transporter substrate-binding protein [K02035]
* HRQ91_05275: ABC transporter permease [K02033]
* HRQ91_07695: ABC transporter permease [K02033]
* HRQ91_07690: ATP-binding cassette domain-containing protein [K02031]
* HRQ91_05280: ABC transporter permease [K02034]
* HRQ91_03315: ATP-binding cassette domain-containing protein [K02031]
* HRQ91_05285: ABC transporter ATP-binding protein [K02031]
* HRQ91_07685: ABC transporter ATP-binding protein [K02032]
* yidC (HRQ91_00040): membrane protein insertase YidC [K03217]
* secE (HRQ91_01515): preprotein translocase subunit SecE [K03073]
* secG (HRQ91_08445): preprotein translocase subunit SecG [K03075]
* secY (HRQ91_01675): preprotein translocase subunit SecY [K03076]
* yajC (HRQ91_02960): preprotein translocase subunit YajC [K03210]
* secA (HRQ91_03705): preprotein translocase subunit SecA [K03070; EC 7.4.2.8]
* ftsY (HRQ91_04430): signal recognition particle-docking protein FtsY [K03110]
* ffh (HRQ91_03010): signal recognition particle protein [K03106; EC 3.6.5.4]

This pathway is Quorum sensing - Treponema parvum.
KEGG pathway tpav02024
Class: Cellular Processes > Cellular community - prokaryotes
